Organism: Callorhinchus milii. Proteins placed by automatic annotation (unreviewed entries).

Sub-pathway: (R)-mevalonate from acetyl-CoA
Step 2 of 3: hydroxymethylglutaryl-CoA synthase (EC 2.3.3.10). Genes: K4FU21, ENSCMIG00000000340.1 (A0A4W3GCL3)
  acetoacetyl-CoA + acetyl-CoA + H2O = (3S)-3-hydroxy-3-methylglutaryl-CoA + CoA + H(+) [RHEA:10188]
Step 3 of 3: hydroxymethylglutaryl-CoA reductase (NADPH) (EC 1.1.1.34). Genes: V9K8H3, V9KG56, hmgcra (A0A4W3GBB1)
  (R)-mevalonate + 2 NADP(+) + CoA = (3S)-3-hydroxy-3-methylglutaryl-CoA + 2 NADPH + 2 H(+) [RHEA:15989]

Pathway: (R)-mevalonate biosynthesis (metabolic intermediate biosynthesis) in Callorhinchus milii.
